# RNA processing > pre-mRNA splicing > spliceosome-associated non-snRNP MOS4-associated complex (MAC) > associated components > component MOS2

Organism: Sequoiadendron giganteum
Source: MapMan bin assignment (PLAZA 5.0)

Genes assigned to this bin (1):
- SEGI_34794

Identifier: 16.2.5.2.8
Parent bin: RNA processing > pre-mRNA splicing > spliceosome-associated non-snRNP MOS4-associated complex (MAC) > associated components
